EMBL GEMs Chlorobaculum parvum NCIB 8327: Valine, leucine, and isoleucine metabolism
Organism: Chlorobaculum parvum NCIB 8327
14 reactions and 10 genes.
The model file names no subsystems; reactions are grouped by the subsystem or pathway that their identifiers have in BiGG, VMH, KEGG or MetaCyc, so a group may be only a fragment of its pathway.

- 2-Oxobutanoate + H+ + Pyruvate => (S)-2-Aceto-2-hydroxybutanoate + CO2 in the cytosol. 2-aceto-2-hydroxybutanoate synthase (EC 2.2.1.6), encoded by WP_012501886.1 and WP_012501887.1.
- (S)-2-Aceto-2-hydroxybutanoate + H+ + NADPH <=> (R)-2,3-Dihydroxy-3-methylpentanoate + NADP+ in the cytosol. Ketol-acid reductoisomerase (2-Acetolactate) (EC 1.1.1.86), encoded by WP_041466115.1.
- (R)-2,3-Dihydroxy-3-methylpentanoate => (S)-3-Methyl-2-oxopentanoate + H2O in the cytosol. Dihydroxy-acid dehydratase (2,3-dihydroxy-3-methylpentanoate) (EC 4.2.1.9), encoded by WP_012501888.1 or WP_012502919.1.
- 2-Oxoglutarate + L-Isoleucine <=> (S)-3-Methyl-2-oxopentanoate + L-Glutamate in the cytosol. Isoleucine transaminase (EC 2.6.1.42), encoded by WP_012502762.1.
- 4-Methyl-2-oxopentanoate + L-Glutamate => 2-Oxoglutarate + L-Leucine in the cytosol. Leucine transaminase (irreversible) (EC 2.6.1.67), encoded by WP_012502762.1.
- 2-Oxoglutarate + L-Valine <=> 3-Methyl-2-oxobutanoate + L-Glutamate in the cytosol. Valine transaminase (EC 2.6.1.6), encoded by WP_012502762.1.
- 3-Methyl-2-oxobutanoate + Acetyl-CoA + H2O => 3-Carboxy-3-hydroxy-4-methylpentanoate + CoA + H+ in the cytosol. 2-isopropylmalate synthase (EC 2.3.3.13), encoded by WP_012501400.1 or WP_012501881.1.
- 2-Isopropylmaleate + H2O <=> 3-Carboxy-3-hydroxy-4-methylpentanoate in the cytosol. 2-isopropylmalate hydratase (EC 4.2.1.33), no gene assigned.
- H+ + 2 Pyruvate => (S)-2-Acetolactate + CO2 in the cytosol. Acetolactate synthase (EC 2.2.1.6), encoded by WP_012502684.1 or (WP_012501886.1 and WP_012501887.1).
- (R)-2,3-Dihydroxy-3-methylbutanoate + NADP+ <=> (S)-2-Acetolactate + H+ + NADPH in the cytosol. Ketol-acid reductoisomerase (2,3-dihydroxy-3-methylbutanoate) (EC 1.1.1.86), encoded by WP_041466115.1.
- (R)-2,3-Dihydroxy-3-methylbutanoate => 3-Methyl-2-oxobutanoate + H2O in the cytosol. Dihydroxy-acid dehydratase (2,3-dihydroxy-3-methylbutanoate) (EC 4.2.1.9), encoded by WP_012501888.1 or WP_012502919.1.
- 3-Carboxy-2-hydroxy-4-methylpentanoate + NAD+ => 3-Carboxy-4-methyl-2-oxopentanoate + H+ + NADH in the cytosol. 3-isopropylmalate dehydrogenase (EC 1.1.1.85), encoded by WP_012501884.1.
- 3-Carboxy-4-methyl-2-oxopentanoate + H+ => 4-Methyl-2-oxopentanoate + CO2 in the cytosol. 2-Oxo-4-methyl-3-carboxypentanoate decarboxylation (EC 1.1.1.85), encoded by WP_012501884.1 (can also be spontaneous).
- 3-Carboxy-2-hydroxy-4-methylpentanoate <=> 2-Isopropylmaleate + H2O in the cytosol. 3-isopropylmalate dehydratase (EC 4.2.1.33), no gene assigned.